Pathway: Selenocompound metabolism - Conexivisphaera calida
KEGG pathway ccai00450
Organism: Conexivisphaera calida (Prokaryotes > Archaea > Nitrososphaerota > Conexivisphaera)
Genes are placed on KEGG's reference pathway by orthology. The organism may not use every step.
Class: Metabolism > Metabolism of other amino acids

Reactions
- L-Selenocysteine => L-Alanine + Hydrogen selenide. L-Selenocysteine + Reduced acceptor <=> Hydrogen selenide + L-Alanine + Acceptor (R03599, EC 4.4.1.16). Catalysed by cysteine desulfurase / selenocysteine lyase: NAS2_0512.
- L-Selenocysteine => L-Selenocystathionine. O-Phosphorylhomoserine + L-Selenocysteine <=> L-Selenocystathionine + Orthophosphate (R04944, EC 2.5.1.48). Catalysed by cystathionine gamma-synthase: NAS2_0645.
- Selenohomocysteine => L-Selenomethionine. Selenohomocysteine + 5-Methyltetrahydropteroyltri-L-glutamate <=> L-Selenomethionine + Tetrahydropteroyltri-L-glutamate (R09365, EC 2.1.1.14). Catalysed by 5-methyltetrahydropteroyltriglutamate--homocysteine methyltransferase: NAS2_0032, NAS2_0033.
- L-Selenomethionine => Selenomethionyl-tRNA(Met). ATP + L-Selenomethionine + tRNA(Met) <=> AMP + Diphosphate + Selenomethionyl-tRNA(Met) (R04773, EC 6.1.1.10). Catalysed by methionyl-tRNA synthetase: NAS2_1625.
- L-Selenocysteine => L-Selenocystathionine. O-Succinyl-L-homoserine + L-Selenocysteine <=> L-Selenocystathionine + Succinate (R04946, EC 2.5.1.48). Catalysed by cystathionine gamma-synthase: NAS2_0645.
- Selenite => Hydrogen selenide. Hydrogen selenide + 3 NADP+ + 3 H2O <=> Selenite + 3 NADPH + 5 H+ (R03596, EC 1.8.1.9). Catalysed by thioredoxin reductase (NADPH): NAS2_1183.
- Methylselenic acid => Methaneselenol. 2 NADPH + 2 H+ + Methylselenic acid <=> 2 NADP+ + 2 H2O + Methaneselenol (R09372, EC 1.8.1.9). Catalysed by thioredoxin reductase (NADPH): NAS2_1183.
